Peroxisome - Pseudomonas allii To-1
KEGG pathway pdal04146
Organism: Pseudomonas allii To-1 (Prokaryotes > Bacteria > other Gammaproteobacteria > Pseudomonadales)
The steps and any description are KEGG's general ones. This genome's genes are matched to them by orthology.
Only part of this genome's gene assignments is listed here.
Class: Cellular Processes > Transport and catabolism

Genes
* nudC (PALTO1_26340): NAD+ diphosphatase [K03426; EC 3.6.1.22]
